NCK2: predicted functional interactions
Reactome functional interaction network. Organism: Homo sapiens.

NCK2 has a predicted functional interaction (classifier score) with ABI1 (0.91), ARHGEF6 (0.92), CBLB (0.91), CYFIP1 (0.89), DOCK1 (0.92), DOK1 (0.91), DOK2 (0.91), ERBB2 (0.91), ERBB3 (0.91), ERBB4 (0.91), HNRNPK (0.91), KIT (0.91), MICAL1 (0.89), NCK1 (0.98), NCKAP1 (0.92), RAPH1 (0.89), TNK2 (0.91), VASP (0.89), WASF3 (0.92).